EMBL GEMs Chromobacterium subtsugae PRAA4 1: Reactions with no subsystem
Organism: Chromobacterium subtsugae PRAA4 1
16 reactions and 17 genes.

1. Alcohol dehydrogenase (ethanol, NADP) (ALCD2yi), EC 1.1.1.71
   Acetaldehyde + H+ + NADPH => Ethanol + NADP+  (cytosol)
   Genes: WP_065202594.1

2. Arsenate reductase (thioredoxin) (ASR2), EC 1.20.4.4
   Arsenate + Reduced thioredoxin => Arsenite + H2O + Oxidized thioredoxin  (cytosol)
   Genes: U6151_RS09255

3. CYSS2, EC 2.5.1.47
   O-Acetyl-L-serine + Thiosulfate => Acetate + S-Sulfo-L-cysteine  (cytosol)
   Genes: cysM

4. 3 hydroxyacyl CoA dehydratase  3 hydroxydodecanoyl CoA (ECOAH5_2)
   (S)-3-Hydroxydodecanoyl-CoA <=> H2O + Trans Dodec 2 enoyl CoA  (cytosol)
   Genes: U6151_RS14460

5. Flavodoxin reductase (NADPH) (FLDR), EC 1.19.1.1, 1.19.1.
   H+ + NADPH + Flavodoxin (oxidized) - obsolete => NADP+ + Flavodoxin (reduced) - obsolete  (cytosol)
   Genes: (U6151_RS13570 and WP_065202981.1) or (WP_065202981.1 and WP_080509577.1)

6. Glutaredoxin reductase (GRXR), EC 1.8.4.2
   Glutaredoxin (oxidized) + 2 Reduced glutathione => Glutaredoxin (reduced) + Oxidized glutathione  (cytosol)
   Genes: grxD or grxC

7. Glutathione peroxidase (GTHPe_1)
   Oxidized glutathione + 2 H2O <=> 2 Reduced glutathione + Hydrogen peroxide  (extracellular space)
   Genes: WP_047236361.1

8. 3 hydroxyacyl CoA dehydrogenase  acetoacetyl CoA (HACD1_2)
   Acetoacetyl-CoA + H+ + NADH <=> NAD+ + S 3 Hydroxybutyryl CoA  (cytosol)
   Genes: WP_047258508.1 or WP_065202503.1

9. 3 hydroxyacyl CoA dehydratase  3 hydroxybutanoyl CoA (ECOAH1_2)
   S 3 Hydroxybutyryl CoA <=> Crotonoyl-CoA + H2O  (cytosol)
   Genes: U6151_RS14460

10. 3-ketoacyl-CoA thiolase (KAT2), EC 2.3.1.9
   3-Oxohexanoyl-CoA + CoA => Acetyl-CoA + Butanoyl-CoA  (cytosol)
   Genes: U6151_RS14435

11. Hydroxymethylglutaryl CoA synthase (ir) (HMGCOASi), EC 2.3.3.10
   Acetoacetyl-CoA + Acetyl-CoA + H2O => CoA + H+ + Hydroxymethylglutaryl CoA  (cytosol)

12. NADH oxidase (NOX), EC 1.6.3.3
   H+ + NADH + O2 => Hydrogen peroxide + NAD+  (cytosol)
   Genes: WP_047236336.1 and WP_047257835.1

13. Phosphoglycerate mutase (PGM_1), EC 5.4.2.12
   3-Phospho-D-glycerate <=> D-Glycerate 2-phosphate  (cytosol)
   Genes: U6151_RS08310

14. Cystathionine g lyase (CYSTGL_1)
   H2O + L Cystathionine => 2-Oxobutanoate + L-Cysteine + Ammonium  (cytosol)
   Genes: U6151_RS20850

15. O succinylhomoserine lyase  L cysteine (SHSL1_1)
   L-Cysteine + O-Succinyl-L-homoserine => H+ + Succinate + L Cystathionine  (cytosol)

16. Biomass reaction (Growth)
   0.000215957 10-Formyltetrahydrofolate + 0.497466 L-Alanine + 0.000215957 S-Adenosyl-L-methionine + 0.286451 L-Arginine + 0.233442 L-Asparagine + 0.233442 L-Aspartate + 52.4155 ATP + 0.00504062 Calcium + 0.00504062 Chloride + 0.000557809 CoA + 9.68419e-05 Co2+ + 0.129292 CTP + 0.000686609 Cu2+ + 0.0886878 L-Cysteine + 0.0253397 DATP + 0.0261638 DCTP + 0.0261638 DGTP + 0.0253397 DTTP + 0.000215957 FAD + 0.00650293 Fe2+ + 0.00756142 Fe3+ + 0.254849 L-Glutamine + 0.254849 L-Glutamate + 0.59329 Glycine + 0.208303 GTP + 47.0666 H2O + 0.0917461 L-Histidine + 0.281354 L-Isoleucine + 0.189029 Potassium + 0.436303 L-Leucine + 0.332324 L-Lysine + 0.148832 L-Methionine + 0.00840103 Magnesium + 0.000215957 5,10-Methylenetetrahydrofolate + 0.000669178 Mn2+ + 9.68419e-05 Menaquinol 8 + 0.00177318 NAD+ + 0.000432883 NADP+ + 0.179414 L-Phenylalanine + 0.214074 L-Proline + 0.000215957 Pyridoxal 5'-phosphate + 0.000215957 Riboflavin + 0.208977 L-Serine + 0.004201 Sulfate + 0.000215957 5,6,7,8-Tetrahydrofolate + 0.000215957 Thiamine diphosphate + 0.245675 L-Threonine + 0.0550478 L-Tryptophan + 0.133541 L-Tyrosine + 0.0968419 Undecaprenyl-diphospho-N-acetylmuramoyl-(N-acetylglucosamine)-L-ala-D-glu-meso-2,6-diaminopimeloyl-D-ala-D-ala + 0.139553 UTP + 0.409798 L-Valine + 0.000330231 Zinc => 52.2462 ADP + 52.2462 H+ + 52.242 Phosphate + 0.749462 Diphosphate  (cytosol)

Genes: WP_065202594.1, U6151_RS09255, cysM, U6151_RS20850, U6151_RS14460, U6151_RS13570, WP_065202981.1, WP_080509577.1, grxD, grxC, WP_047236361.1, WP_047258508.1, WP_065202503.1, U6151_RS14435, WP_047236336.1, WP_047257835.1, U6151_RS08310